Isopentenyl diphosphate biosynthesis via mevalonate pathway in Companilactobacillus alimentarius DSM 20249

Class: Isoprenoid biosynthesis. Proteins placed by automatic annotation (unreviewed entries).

Other members. Genes: LA20249_03075 (A0A2K9HFA0), LA20249_03065 (A0A2K9HHR0)
